One subsystem of EMBL GEMs Crinalium epipsammum PCC 9333, a genome-scale metabolic model of Crinalium epipsammum PCC 9333: 4 reactions and 4 genes.
The model file names no subsystems; reactions are grouped by the subsystem or pathway that their identifiers have in BiGG, VMH, KEGG or MetaCyc, so a group may be only a fragment of its pathway.

1. Malic enzyme (NADP), EC 1.1.1.40
   L-Malate + NADP+ -> CO2 + NADPH + Pyruvate  (cytosol)
   Genes: WP_041225982.1

2. Inorganic diphosphatase, EC 3.6.1.1
   H2O + Diphosphate -> H+ + 2 Phosphate  (cytosol)
   Genes: WP_015202323.1 or WP_015203912.1

3. Inorganic triphosphatase, EC 3.6.1.25
   H2O + Inorganic triphosphate -> H+ + Phosphate + Diphosphate  (cytosol)
   Genes: WP_015202323.1

4. Phosphoenolpyruvate carboxylase, EC 4.1.1.31
   CO2 + H2O + Phosphoenolpyruvate -> H+ + Oxaloacetate + Phosphate  (cytosol)
   Genes: WP_015201985.1

Subsystem: Anaplerotic Reactions